Organism: Calditerricola satsumensis. Proteins placed by automatic annotation (unreviewed entries).

Sub-pathway: GMP from XMP (L-Gln route)
Step 1 of 1: GMP synthase (glutamine-hydrolyzing) (EC 6.3.5.2). Genes: guaA (GCM10007043_15400, A0A8J3BEU5)
  XMP + L-glutamine + ATP + H2O = GMP + L-glutamate + AMP + diphosphate + 2 H(+) [RHEA:11680]

Pathway: GMP biosynthesis (purine metabolism) in Calditerricola satsumensis.
